# Lipid metabolism > galactolipid and sulfolipid biosynthesis > phosphatidate phosphatase

Organism: Zostera marina
Source: MapMan bin assignment (PLAZA 5.0)

Genes assigned to this bin (2):
- Zosma04g25810
- Zosma03g35090

Identifier: 5.3.1
Parent bin: Lipid metabolism > galactolipid and sulfolipid biosynthesis
